Lipid metabolism > lipid trafficking
Salvia bowleyana, MapMan bin assignment (PLAZA 5.0)

Identifier: 5.8
Parent bin: Lipid metabolism
Child terms with annotated genes: Lipid metabolism > lipid trafficking > endoplasmic reticulum-plasma membrane lipid transfer (8); Lipid metabolism > lipid trafficking > endoplasmic reticulum-plastid lipid transfer (29); Lipid metabolism > lipid trafficking > fatty acid export protein (FAX) (4); Lipid metabolism > lipid trafficking > peroxisomal fatty acid transporter (PXA1) (2); Lipid metabolism > lipid trafficking > fatty acid transporter (ABCA) (2)

Lipid metabolism > lipid trafficking > endoplasmic reticulum-plasma membrane lipid transfer (8):
- SalBow1G6714
- SalBow3G1359
- SalBow4G1510
- SalBow4G2229
- SalBow4G3142
- SalBow5G3914
- SalBow5G4380
- SalBow7G3143

Lipid metabolism > lipid trafficking > endoplasmic reticulum-plastid lipid transfer (29):
SalBow8G1963 SalBow8G0490 SalBow6G2130 SalBow6G1073 SalBow1G4297 SalBow4G2905 SalBow4G1474 SalBow7G3354 SalBow7G0141 SalBow8G1562 SalBow7G1316 SalBow5G5500 SalBow7G3451 SalBow8G2699 SalBow5G0693 SalBow7G2448 SalBow8G4072 SalBow6G5591 SalBow4G0001 SalBow8G1252 SalBow4G1598 SalBow5G5430 SalBow5G1033 SalBow7G0365 SalBow8G4820
SalBow1G3503 SalBow8G3779 SalBow6G2393 SalBow8G2001

Lipid metabolism > lipid trafficking > fatty acid export protein (FAX) (4):
SalBow1G0186, SalBow6G6503, SalBow5G3051, SalBow5G5006

Lipid metabolism > lipid trafficking > peroxisomal fatty acid transporter (PXA1) (2):
SalBow5G3202, SalBow5G0975

Lipid metabolism > lipid trafficking > fatty acid transporter (ABCA) (2):
- SalBow5G0863
- SalBow5G2891
